Malonyl-CoA biosynthesis in Hanseniaspora valbyensis NRRL Y-1626

Class: Lipid metabolism. Proteins placed by automatic annotation (unreviewed entries).

Sub-pathway: malonyl-CoA from acetyl-CoA
Step 1 of 1: biotin carboxylase (EC 6.3.4.14); acetyl-CoA carboxylase (EC 6.4.1.2). Genes: HANVADRAFT_3356 (A0A1B7TAU6)
  N(6)-biotinyl-L-lysyl-[protein] + hydrogencarbonate + ATP = N(6)-carboxybiotinyl-L-lysyl-[protein] + ADP + phosphate + H(+) [RHEA:13501]
  hydrogencarbonate + acetyl-CoA + ATP = malonyl-CoA + ADP + phosphate + H(+) [RHEA:11308]
